Tetrahydrofolate interconversion in Escherichia coli 55989

Class: One-carbon metabolism. Proteins placed by automatic annotation (unreviewed entries).

Member: methylenetetrahydrofolate reductase (NADH) (EC 1.5.1.54); methylenetetrahydrofolate reductase [NAD(P)H] (EC 1.5.1.20). Genes: metF (EC55989_4424, B7LA42)
  (6S)-5-methyl-5,6,7,8-tetrahydrofolate + NAD(+) = (6R)-5,10-methylene-5,6,7,8-tetrahydrofolate + NADH + H(+) [RHEA:19821]
